Organism: Trabulsiella odontotermitis. Proteins placed by automatic annotation (unreviewed entries).

Sub-pathway: UDP-N-acetyl-alpha-D-glucosamine from N-acetyl-alpha-D-glucosamine 1-phosphate
Step 1 of 1: UDP-N-acetylglucosamine diphosphorylase (EC 2.7.7.23); glucosamine-1-phosphate N-acetyltransferase (EC 2.3.1.157). Genes: glmU (GM31_05700, A0A0L0GMN0)
  N-acetyl-alpha-D-glucosamine 1-phosphate + UTP + H(+) = UDP-N-acetyl-alpha-D-glucosamine + diphosphate [RHEA:13509]
  alpha-D-glucosamine 1-phosphate + acetyl-CoA = N-acetyl-alpha-D-glucosamine 1-phosphate + CoA + H(+) [RHEA:13725]

Pathway: UDP-N-acetyl-alpha-D-glucosamine biosynthesis (nucleotide-sugar biosynthesis) in Trabulsiella odontotermitis.
